Pathway: Valine, leucine and isoleucine degradation - Phyllobacterium sp. 628
KEGG pathway phyl00280
Organism: Phyllobacterium sp. 628 (Prokaryotes > Bacteria > Alphaproteobacteria > Phyllobacterium)
Derived from the reference map by orthology, which does not show that the pathway is active here.
Class: Metabolism > Amino acid metabolism

## Propanoyl-CoA metabolism, propanoyl-CoA => succinyl-CoA (module M00741, complete in this genome)
1) Propanoyl-CoA => (S)-Methylmalonyl-CoA. ATP + Propanoyl-CoA + HCO3- <=> ADP + Orthophosphate + (S)-Methylmalonyl-CoA (R01859, EC 6.4.1.3). Catalysed by propionyl-CoA carboxylase alpha subunit: HB779_15020; propionyl-CoA carboxylase beta subunit: HB779_15205.
2) (S)-Methylmalonyl-CoA <=> (R)-Methylmalonyl-CoA. (R)-Methylmalonyl-CoA <=> (S)-Methylmalonyl-CoA (R02765, EC 5.1.99.1). Catalysed by methylmalonyl-CoA/ethylmalonyl-CoA epimerase: mce (HB779_12895).
3) (R)-Methylmalonyl-CoA <=> Succinyl-CoA (R00833, EC 5.4.99.2). Catalysed by methylmalonyl-CoA mutase: scpA (HB779_10690), HB779_10695.

## Leucine degradation, leucine => acetoacetate + acetyl-CoA (module M00036, partly present)
1) L-Leucine <=> 4-Methyl-2-oxopentanoate. L-Leucine + 2-Oxoglutarate <=> 4-Methyl-2-oxopentanoate + L-Glutamate (R01090, EC 2.6.1.42). Catalysed by branched-chain amino acid aminotransferase: HB779_10905, HB779_19275.
2) 4-Methyl-2-oxopentanoate + Enzyme N6-(lipoyl)lysine => [Dihydrolipoyllysine-residue (2-methylpropanoyl)transferase] S-(3-methylbutanoyl)dihydrolipoyllysine. 4-Methyl-2-oxopentanoate + Thiamin diphosphate <=> 3-Methyl-1-hydroxybutyl-ThPP + CO2 (R07601, EC 1.2.4.4). Catalysed by 2-oxoisovalerate dehydrogenase E1 component subunit alpha: HB779_15055; 2-oxoisovalerate dehydrogenase E1 component subunit beta: HB779_15050. Then: 3-Methyl-1-hydroxybutyl-ThPP + Enzyme N6-(lipoyl)lysine <=> [Dihydrolipoyllysine-residue (2-methylpropanoyl)transferase] S-(3-methylbutanoyl)dihydrolipoyllysine + Thiamin diphosphate (R07602, EC 1.2.4.4). Catalysed by 2-oxoisovalerate dehydrogenase E1 component subunit alpha: HB779_15055; 2-oxoisovalerate dehydrogenase E1 component subunit beta: HB779_15050.
3) [Dihydrolipoyllysine-residue (2-methylpropanoyl)transferase] S-(3-methylbutanoyl)dihydrolipoyllysine => 3-Methylbutanoyl-CoA + Enzyme N6-(dihydrolipoyl)lysine. 3-Methylbutanoyl-CoA + Enzyme N6-(dihydrolipoyl)lysine <=> CoA + [Dihydrolipoyllysine-residue (2-methylpropanoyl)transferase] S-(3-methylbutanoyl)dihydrolipoyllysine (R04097, EC 2.3.1.168). Catalysed by 2-oxoisovalerate dehydrogenase E2 component (dihydrolipoyl transacylase): HB779_15045.
4) Enzyme N6-(dihydrolipoyl)lysine => Enzyme N6-(lipoyl)lysine. Enzyme N6-(dihydrolipoyl)lysine + NAD+ <=> Enzyme N6-(lipoyl)lysine + NADH + H+ (R07618, EC 1.8.1.4). Catalysed by dihydrolipoyl dehydrogenase: HB779_03920, lpdA (HB779_13620), lpdA (HB779_15040).
5) From the product of step 3: 3-Methylbutanoyl-CoA => 3-Methylcrotonyl-CoA. 3-Methylbutanoyl-CoA + FAD <=> 3-Methylcrotonyl-CoA + FADH2 (R04095, EC 1.3.8.4, 1.3.8.7). Catalysed by acyl-CoA dehydrogenase: HB779_00185, HB779_00560, HB779_13110; isovaleryl-CoA dehydrogenase: HB779_11365.
6) 3-Methylcrotonyl-CoA => 3-Methylglutaconyl-CoA. ATP + 3-Methylcrotonyl-CoA + HCO3- <=> ADP + Orthophosphate + 3-Methylglutaconyl-CoA (R04138, EC 6.4.1.4). Catalysed by 3-methylcrotonyl-CoA carboxylase alpha subunit: HB779_11345; 3-methylcrotonyl-CoA carboxylase beta subunit: HB779_11350.
7) 3-Methylglutaconyl-CoA <=> (S)-3-Hydroxy-3-methylglutaryl-CoA. Reaction R02085. No gene is listed for this step.
8) (S)-3-Hydroxy-3-methylglutaryl-CoA => Acetoacetate. Reaction R01360. No gene is listed for this step.

## Further reactions
* 3-Methyl-2-oxobutanoic acid + Thiamin diphosphate => 2-Methyl-1-hydroxypropyl-ThPP. 3-Methyl-2-oxobutanoic acid + Thiamin diphosphate <=> 2-Methyl-1-hydroxypropyl-ThPP + CO2 (R07599, EC 1.2.4.4). Catalysed by 2-oxoisovalerate dehydrogenase E1 component subunit alpha: HB779_15055; 2-oxoisovalerate dehydrogenase E1 component subunit beta: HB779_15050.
* 2-Methyl-1-hydroxypropyl-ThPP + Enzyme N6-(lipoyl)lysine <=> [Dihydrolipoyllysine-residue (2-methylpropanoyl)transferase] S-(2-methylpropanoyl)dihydrolipoyllysine + Thiamin diphosphate (R07600, EC 1.2.4.4). Catalysed by 2-oxoisovalerate dehydrogenase E1 component subunit alpha: HB779_15055; 2-oxoisovalerate dehydrogenase E1 component subunit beta: HB779_15050.
* (S)-3-Methyl-2-oxopentanoic acid + Thiamin diphosphate => 2-Methyl-1-hydroxybutyl-ThPP. (S)-3-Methyl-2-oxopentanoic acid + Thiamin diphosphate <=> 2-Methyl-1-hydroxybutyl-ThPP + CO2 (R07603, EC 1.2.4.4). Catalysed by 2-oxoisovalerate dehydrogenase E1 component subunit alpha: HB779_15055; 2-oxoisovalerate dehydrogenase E1 component subunit beta: HB779_15050.
* Enzyme N6-(lipoyl)lysine + 2-Methyl-1-hydroxybutyl-ThPP => [Dihydrolipoyllysine-residue (2-methylpropanoyl)transferase] S-(2-methylbutanoyl)dihydrolipoyllysine + Thiamin diphosphate. 2-Methyl-1-hydroxybutyl-ThPP + Enzyme N6-(lipoyl)lysine <=> [Dihydrolipoyllysine-residue (2-methylpropanoyl)transferase] S-(2-methylbutanoyl)dihydrolipoyllysine + Thiamin diphosphate (R07604, EC 1.2.4.4). Catalysed by 2-oxoisovalerate dehydrogenase E1 component subunit alpha: HB779_15055; 2-oxoisovalerate dehydrogenase E1 component subunit beta: HB779_15050.
* [Dihydrolipoyllysine-residue (2-methylpropanoyl)transferase] S-(2-methylbutanoyl)dihydrolipoyllysine => (S)-2-Methylbutanoyl-CoA + Enzyme N6-(dihydrolipoyl)lysine. (S)-2-Methylbutanoyl-CoA + Enzyme N6-(dihydrolipoyl)lysine <=> CoA + [Dihydrolipoyllysine-residue (2-methylpropanoyl)transferase] S-(2-methylbutanoyl)dihydrolipoyllysine (R03174, EC 2.3.1.168). Catalysed by 2-oxoisovalerate dehydrogenase E2 component (dihydrolipoyl transacylase): HB779_15045.
* (S)-2-Methylbutanoyl-CoA => 2-Methylbut-2-enoyl-CoA. (S)-2-Methylbutanoyl-CoA + Acceptor <=> 2-Methylbut-2-enoyl-CoA + Reduced acceptor (R03172, EC 1.3.8.7). Catalysed by acyl-CoA dehydrogenase: HB779_00185, HB779_00560, HB779_13110.
* 2-Methylbut-2-enoyl-CoA => (2S,3S)-3-Hydroxy-2-methylbutanoyl-CoA. (2S,3S)-3-Hydroxy-2-methylbutanoyl-CoA <=> 2-Methylbut-2-enoyl-CoA + H2O (R04204, EC 4.2.1.17). Catalysed by enoyl-CoA hydratase: HB779_07545; 3-hydroxyacyl-CoA dehydrogenase / enoyl-CoA hydratase / 3-hydroxybutyryl-CoA epimerase: HB779_07995.
* (2S,3S)-3-Hydroxy-2-methylbutanoyl-CoA <=> 2-Methylacetoacetyl-CoA. (2S,3S)-3-Hydroxy-2-methylbutanoyl-CoA + NAD+ <=> 2-Methylacetoacetyl-CoA + NADH + H+ (R04203, EC 1.1.1.35). Catalysed by 3-hydroxyacyl-CoA dehydrogenase / enoyl-CoA hydratase / 3-hydroxybutyryl-CoA epimerase: HB779_07995.
* Acetyl-CoA <=> Acetoacetyl-CoA. 2 Acetyl-CoA <=> CoA + Acetoacetyl-CoA (R00238, EC 2.3.1.9). Catalysed by acetyl-CoA C-acetyltransferase: HB779_02905, HB779_07990, HB779_10650.
* [Dihydrolipoyllysine-residue (2-methylpropanoyl)transferase] S-(2-methylpropanoyl)dihydrolipoyllysine => 2-Methylpropanoyl-CoA + Enzyme N6-(dihydrolipoyl)lysine. 2-Methylpropanoyl-CoA + Enzyme N6-(dihydrolipoyl)lysine <=> CoA + [Dihydrolipoyllysine-residue (2-methylpropanoyl)transferase] S-(2-methylpropanoyl)dihydrolipoyllysine (R02662, EC 2.3.1.168). Catalysed by 2-oxoisovalerate dehydrogenase E2 component (dihydrolipoyl transacylase): HB779_15045.
* 2-Methylpropanoyl-CoA => 2-Methylprop-2-enoyl-CoA. 2-Methylpropanoyl-CoA + Acceptor <=> 2-Methylprop-2-enoyl-CoA + Reduced acceptor (R02661, EC 1.3.8.7). Catalysed by acyl-CoA dehydrogenase: HB779_00185, HB779_00560, HB779_13110.
* 2-Methylprop-2-enoyl-CoA => (S)-3-Hydroxyisobutyryl-CoA. 2-Methylprop-2-enoyl-CoA + H2O <=> (S)-3-Hydroxyisobutyryl-CoA (R04224, EC 4.2.1.17). Catalysed by enoyl-CoA hydratase: HB779_07545; 3-hydroxyacyl-CoA dehydrogenase / enoyl-CoA hydratase / 3-hydroxybutyryl-CoA epimerase: HB779_07995.
* (S)-3-Hydroxyisobutyrate <=> (S)-Methylmalonate semialdehyde. (S)-3-Hydroxyisobutyrate + NAD+ <=> (S)-Methylmalonate semialdehyde + NADH + H+ (R05066, EC 1.1.1.31). Catalysed by 3-hydroxyisobutyrate dehydrogenase: HB779_17150, mmsB (HB779_17780), HB779_24615.
* (S)-Methylmalonate semialdehyde => Methylmalonate. (S)-Methylmalonate semialdehyde + NAD+ + H2O <=> Methylmalonate + NADH + H+ (R03869, EC 1.2.1.3). Catalysed by aldehyde dehydrogenase (NAD+): HB779_08460, HB779_13025, HB779_13180, HB779_22625.
* Methylmalonate => (R)-Methylmalonyl-CoA. Methylmalonate + CoA + ATP <=> (R)-Methylmalonyl-CoA + AMP + Diphosphate (R03383, EC 6.2.1.-). Catalysed by malonyl-CoA/methylmalonyl-CoA synthetase: HB779_16445.
* 3-Methylcrotonyl-CoA <=> 3-Hydroxyisovaleryl-CoA. 3-Hydroxyisovaleryl-CoA <=> 3-Methylcrotonyl-CoA + H2O (R04137, EC 4.2.1.17). Catalysed by enoyl-CoA hydratase: HB779_07545; 3-hydroxyacyl-CoA dehydrogenase / enoyl-CoA hydratase / 3-hydroxybutyryl-CoA epimerase: HB779_07995.
* Acetoacetate <=> Acetoacetyl-CoA. Succinyl-CoA + Acetoacetate <=> Succinate + Acetoacetyl-CoA (R00410, EC 2.8.3.5). Catalysed by 3-oxoacid CoA-transferase subunit B: HB779_00715.
* L-Valine <=> 3-Methyl-2-oxobutanoic acid. L-Valine + 2-Oxoglutarate <=> 3-Methyl-2-oxobutanoic acid + L-Glutamate (R01214, EC 2.6.1.42). Catalysed by branched-chain amino acid aminotransferase: HB779_10905, HB779_19275.
* 2-Methyl-3-oxopropanoate => Propanoyl-CoA. 2-Methyl-3-oxopropanoate + CoA + NAD+ <=> Propanoyl-CoA + CO2 + NADH + H+ (R00922, EC 1.2.1.27). Catalysed by malonate-semialdehyde dehydrogenase (acetylating) / methylmalonate-semialdehyde dehydrogenase: HB779_03040.
* L-Isoleucine <=> (S)-3-Methyl-2-oxopentanoic acid. L-Isoleucine + 2-Oxoglutarate <=> (S)-3-Methyl-2-oxopentanoic acid + L-Glutamate (R02199, EC 2.6.1.42). Catalysed by branched-chain amino acid aminotransferase: HB779_10905, HB779_19275.
* L-3-Aminoisobutanoate <=> (S)-Methylmalonate semialdehyde. L-Alanine + (S)-Methylmalonate semialdehyde <=> Pyruvate + L-3-Aminoisobutanoate (R04187, EC 2.6.1.18). Catalysed by beta-alanine--pyruvate transaminase: HB779_00695, HB779_05195.
* L-3-Aminoisobutanoate <=> (S)-Methylmalonate semialdehyde. L-3-Aminoisobutanoate + 2-Oxoglutarate <=> (S)-Methylmalonate semialdehyde + L-Glutamate (R04188, EC 2.6.1.22). Catalysed by 4-aminobutyrate aminotransferase / (S)-3-amino-2-methylpropionate transaminase / 5-aminovalerate transaminase: HB779_14125.

## Modules complete in this genome
* Propanoyl-CoA metabolism, propanoyl-CoA => succinyl-CoA (M00741)
